LPS lipid A biosynthesis in Desulfoplanes formicivorans

Class: Bacterial outer membrane biogenesis. Proteins placed by automatic annotation (unreviewed entries).

Member: UDP-N-acetylglucosamine diphosphorylase (EC 2.7.7.23); glucosamine-1-phosphate N-acetyltransferase (EC 2.3.1.157). Genes: glmU (DPF_1405, A0A194AIW6)
  N-acetyl-alpha-D-glucosamine 1-phosphate + UTP + H(+) = UDP-N-acetyl-alpha-D-glucosamine + diphosphate [RHEA:13509]
  alpha-D-glucosamine 1-phosphate + acetyl-CoA = N-acetyl-alpha-D-glucosamine 1-phosphate + CoA + H(+) [RHEA:13725]
Member: UDP-3-O-(3-hydroxymyristoyl)glucosamine N-acyltransferase (EC 2.3.1.191). Genes: lpxD (DPF_0190, A0A194AE77)
  a UDP-3-O-[(3R)-3-hydroxyacyl]-alpha-D-glucosamine + a (3R)-hydroxyacyl-[ACP] = a UDP-2-N,3-O-bis[(3R)-3-hydroxyacyl]-alpha-D-glucosamine + holo-[ACP] + H(+) [RHEA:53836]
Member: lipid-A-disaccharide synthase (EC 2.4.1.182). Genes: lpxB (DPF_2330, A0A194AKM5)
  a lipid X + a UDP-2-N,3-O-bis[(3R)-3-hydroxyacyl]-alpha-D-glucosamine = a lipid A disaccharide + UDP + H(+) [RHEA:67828]
